Pathway: Streptomycin biosynthesis - Pseudothermotoga hypogea
KEGG pathway phy00521
Organism: Pseudothermotoga hypogea (Prokaryotes > Bacteria > Thermotogota > Pseudothermotoga)
Derived from the reference map by orthology, which does not show that the pathway is active here.
Class: Metabolism > Biosynthesis of other secondary metabolites

Streptomycin is an aminocyclitol-aminoglycoside antibiotic produced by Streptomyces griseus. Streptomycin consists of aminocyclitol (streptidine), 6-deoxyhexose (streptose), and N-methyl-L-glucosamine moieties, which are formed by independent biosynthetic pathways. All of the moieties are derived from D-glucose. The streptidine moiety is synthesized via myo-inositol, which is then oxidized at C-1 and transaminated to give scyllo-inosamine. After phosphorylation, the compound is transamidinated by arginine. The same procedure is repeated at the C-3 position. The streptose moiety is made from D-glucose via a dTDP-glucose pathway. The exact biosynthetic route for the N-methyl-L-glucosamine moiety is unknown, though the biosynthetic gene cluster have been proposed.

Reactions:
D-Glucose 1-phosphate => dTDP-glucose. dTTP + D-Glucose 1-phosphate <=> Diphosphate + dTDP-glucose (R02328, EC 2.7.7.24). Catalysed by glucose-1-phosphate thymidylyltransferase: AJ81_02625.
1D-myo-Inositol 3-phosphate => myo-Inositol. 1D-myo-Inositol 3-phosphate + H2O <=> myo-Inositol + Orthophosphate (R01187, EC 3.1.3.25). Catalysed by myo-inositol-1(or 4)-monophosphatase: AJ81_04065, AJ81_02845.
myo-Inositol => 2,4,6/3,5-Pentahydroxycyclohexanone. myo-Inositol + NAD+ <=> 2,4,6/3,5-Pentahydroxycyclohexanone + NADH + H+ (R01183, EC 1.1.1.18). Catalysed by myo-inositol 2-dehydrogenase / D-chiro-inositol 1-dehydrogenase: AJ81_08215.
D-Glucose => D-Glucose 6-phosphate. ATP + D-Glucose <=> ADP + D-Glucose 6-phosphate (R00299, EC 2.7.1.2). Catalysed by glucokinase: AJ81_00855.

Compounds on the reference map, across all species:
D-Glucose; D-Glucose 6-phosphate; D-Glucose 1-phosphate; myo-Inositol; Streptomycin; dTDP-4-dehydro-beta-L-rhamnose; 2,4,6/3,5-Pentahydroxycyclohexanone; dTDP-glucose; Streptidine 6-phosphate; Streptomycin 6-phosphate; 1-Amino-1-deoxy-scyllo-inositol; Dihydrostreptomycin 6-phosphate; 1-Amino-1-deoxy-scyllo-inositol 4-phosphate; 1-Guanidino-1-deoxy-scyllo-inositol 4-phosphate; 1D-1-Guanidino-3-amino-1,3-dideoxy-scyllo-inositol; dTDP-L-rhamnose; dTDP-L-dihydrostreptose; 1D-myo-Inositol 3-phosphate; 1-Guanidino-1-deoxy-scyllo-inositol; 1D-1-Guanidino-1-deoxy-3-dehydro-scyllo-inositol; O-(1->4)-alpha-L-Dihydrostreptosyl-streptidine 6-phosphate; NDP-N-methyl-L-glucosamine; N1-Amidinostreptamine 6-phosphate; dTDP-4-oxo-6-deoxy-D-glucose
